A KEGG organism pathway
Organism: Geobacter sulfurreducens PCA (Prokaryotes > Bacteria > Thermodesulfobacteriota > Geobacter)
The steps and any description are KEGG's general ones. This genome's genes are matched to them by orthology.

Genes
- GSU1450: endonuclease III-related DNA glycosidase, HhH-GPD superfamily [K10773; EC 3.2.2.-, 4.2.99.18]
- GSU1613: endonuclease III family protein [K03575; EC 3.2.2.31]
- mutM (GSU0997): formamidopyrimidine-DNA glycosylase [K10563; EC 3.2.2.23, 4.2.99.18]
- tag (GSU0567): 3-methyladenine-DNA glycosylase I [K01246; EC 3.2.2.20]
- GSU1126: uracil-DNA glycosylase [K21929; EC 3.2.2.27]
- xth (GSU1539): exodeoxyribonuclease III [K01142; EC 3.1.11.2]
- nfo (GSU0529): endodeoxyribonuclease IV [K01151; EC 3.1.21.2]
- polA (GSU0541): DNA polymerase I [K02335; EC 2.7.7.7]
- recJ (GSU2614): single-stranded DNA-specific exonuclease RecJ [K07462; EC 3.1.-.-]
- ligA (GSU0890): DNA ligase, NAD-dependent [K01972; EC 6.5.1.2]

The pathway described above: Base excision repair - Geobacter sulfurreducens PCA
KEGG pathway gsu03410
Class: Genetic Information Processing > Replication and repair
